Glycosphingolipid biosynthesis - globo and isoglobo series - Prionailurus viverrinus (fishing cat)
KEGG pathway pviv00603
Organism: Prionailurus viverrinus (fishing cat) (Eukaryotes > Animals > Mammals > Carnivora)
Derived from the reference map by orthology, which does not show that the pathway is active here.
Class: Metabolism > Glycan biosynthesis and metabolism

Glycosphingolipid biosynthesis, globo-series, LacCer => Gb4Cer (module M00068, complete in this genome)
1. Lactosylceramide => Globotriaosylceramide. UDP-D-galactose + Lactosylceramide <=> UDP + Globotriaosylceramide (R05960, EC 2.4.1.228). Catalysed by lactosylceramide 4-alpha-galactosyltransferase: A4GALT (125170301).
2. Globotriaosylceramide => Globoside. UDP-N-acetyl-D-galactosamine + Globotriaosylceramide <=> UDP + Globoside (R05962, EC 2.4.1.79). Catalysed by galactosylgalactosylglucosylceramide beta-D-acetylgalactosaminyltransferase: B3GALNT1 (125174722).

Further reactions
- Lactosylceramide => iGb3-Cer. UDP-D-galactose + Lactosylceramide <=> UDP + iGb3-Cer (R11320, EC 2.4.1.87). Catalysed by alpha-1,3-galactosyltransferase 2: A3GALT2 (125171773).
- iGb3-Cer => iGb4-Cer. UDP-N-acetyl-D-galactosamine + iGb3-Cer <=> UDP + iGb4-Cer (R11321, EC 2.4.1.79). Catalysed by galactosylgalactosylglucosylceramide beta-D-acetylgalactosaminyltransferase: B3GALNT1.
- iGb4-Cer => (Gal)2 (GalNAc)2 (Glc)1 (Cer)1. UDP-N-acetyl-D-galactosamine + iGb4-Cer <=> UDP + G02977 (R11322, EC 2.4.1.88). Catalysed by globoside alpha-N-acetylgalactosaminyltransferase: GBGT1 (125150841).
- Globotriaosylceramide => Lactosylceramide. H2O + Globotriaosylceramide <=> D-Galactose + Lactosylceramide (R05961, EC 3.2.1.22). Catalysed by alpha-galactosidase: GLA (125156917).
- Globoside => Globotriaosylceramide. H2O + Globoside <=> N-Acetyl-D-galactosamine + Globotriaosylceramide (R05963, EC 3.2.1.52). Catalysed by hexosaminidase: HEXB (125164430), HEXA (125167756).
- Globoside => Galactosylgloboside. UDP-D-galactose + Globoside <=> UDP + Galactosylgloboside (R05964, EC 2.4.1.-). Catalysed by beta-1,3-galactosyltransferase 5: B3GALT5 (125175434).
- (Gal)4 (GalNAc)1 (Glc)1 (GlcNAc)1 (Cer)1 => (Gal)4 (GalNAc)1 (Glc)1 (GlcNAc)1 (LFuc)1 (Cer)1. GDP-L-fucose + G00103 <=> GDP + G00104 (R05904, EC 2.4.1.152). Catalysed by 4-galactosyl-N-acetylglucosaminide 3-alpha-L-fucosyltransferase: FUT9 (125166781).
- Galactosylgloboside => Monosialylgalactosylgloboside. CMP-N-acetylneuraminate + Galactosylgloboside <=> CMP + Monosialylgalactosylgloboside (R05967, EC 2.4.3.2). Catalysed by beta-galactoside alpha-2,3-sialyltransferase (sialyltransferase 4A): ST3GAL1 (125156693); beta-galactoside alpha-2,3-sialyltransferase (sialyltransferase 4B): ST3GAL2 (125153374).
- Monosialylgalactosylgloboside => V3(NeuAc)2-Gb5Cer. Monosialylgalactosylgloboside + CMP-N-acetylneuraminate <=> V3(NeuAc)2-Gb5Cer + CMP (R13175, EC 2.4.3.8). Catalysed by alpha-N-acetylneuraminate alpha-2,8-sialyltransferase (sialyltransferase 8A): ST8SIA1 (125171212).
- Galactosylgloboside => Globo-H. GDP-L-fucose + Galactosylgloboside <=> GDP + Globo-H (R05968, EC 2.4.1.69). Catalysed by galactoside 2-L-fucosyltransferase 1/2: FUT1 (125153069), FUT2 (125153413), 125153414.
- Globo-H => Globo-A. Globo-H + UDP-N-acetyl-D-galactosamine <=> Globo-A + UDP (R13171, EC 2.4.1.40). Catalysed by histo-blood group ABO system transferase: 125150699.
- Globo-H => Globo-B. Globo-H + UDP-D-galactose <=> Globo-B + UDP (R13172, EC 2.4.1.37). Catalysed by histo-blood group ABO system transferase: 125150699.
- Globoside => Forssman antigen. UDP-N-acetyl-D-galactosamine + Globoside <=> UDP + Forssman antigen (R05965, EC 2.4.1.88). Catalysed by globoside alpha-N-acetylgalactosaminyltransferase: GBGT1.
- Forssman antigen => Globoside. H2O + Forssman antigen <=> N-Acetyl-D-galactosamine + Globoside (R05966, EC 3.2.1.49). Catalysed by alpha-N-acetylgalactosaminidase: NAGA (125171045).
- Globoside => IV4-alpha-Gal-Gb4Cer. UDP-D-galactose + Globoside <=> UDP + IV4-alpha-Gal-Gb4Cer (R11376, EC 2.4.1.228). Catalysed by lactosylceramide 4-alpha-galactosyltransferase: A4GALT.
- IV4-alpha-Gal-Gb4Cer => NORint. UDP-N-acetyl-D-galactosamine + IV4-alpha-Gal-Gb4Cer <=> UDP + NORint (R11379, EC 2.4.1.79). Catalysed by galactosylgalactosylglucosylceramide beta-D-acetylgalactosaminyltransferase: B3GALNT1.
- NORint => NOR2 antigen. UDP-D-galactose + NORint <=> UDP + NOR2 antigen (R11377, EC 2.4.1.228). Catalysed by lactosylceramide 4-alpha-galactosyltransferase: A4GALT.

Modules complete in this genome
- Glycosphingolipid biosynthesis, globo-series, LacCer => Gb4Cer (M00068)
